Sulfur relay system - Staphylococcus delphini
KEGG pathway sdp04122
Organism: Staphylococcus delphini (Prokaryotes > Bacteria > Bacilli > Staphylococcus)
Projected from a reference pathway through KEGG orthologs, so not all of it need apply to this organism.
Class: Genetic Information Processing > Folding, sorting and degradation

Interactions and regulation (reference wiring, genes placed by orthology)
* moaD binds thiF.
* moaD activates moaE.
* iscS_1/iscS_2 activates thiF.
* iscS_1/iscS_2 activates thiI.
* thiI binds moeB_2.
* thiS activates moeB_2.

Genes
* iscS_1 (NCTC12225_01294): class V aminotransferase [K04487; EC 2.8.1.7]
* iscS_2 (NCTC12225_01388): cysteine desulfurase [K04487; EC 2.8.1.7]
* trmU (NCTC12225_01389): tRNA (5-methyl aminomethyl-2-thiouridylate)-methyltransferase [K00566; EC 2.8.1.13]
* moaE (NCTC12225_00630): molybdopterin converting factor subunit 2 [K03635; EC 2.8.1.12]
* moaA_2 (NCTC12225_00633): molybdenum cofactor biosynthesis protein A [K03639; EC 4.1.99.22]
* moaD (NCTC12225_00631): molybdopterin converting factor subunit 1 [K03636]
* thiF (NCTC12225_00625): molybdopterin biosynthesis protein MoeB [K21029; EC 2.7.7.80]
* moaC (NCTC12225_00627): molybdenum cofactor biosynthesis protein C [K03637; EC 4.6.1.17]
* moaB (NCTC12225_00626): molybdenum cofactor biosynthesis protein B [K03638; EC 2.7.7.75]
* thiI (NCTC12225_01295): thiamine biosynthesis/tRNA modification protein ThiI [K03151; EC 2.8.1.4]
* thiS (NCTC12225_02299): thiamine biosynthesis protein ThiS [K03154]
* moeB_2 (NCTC12225_02297): HesA/MoeB/ThiF family protein [K03148; EC 2.7.7.73]
